L-serine biosynthesis in Vulcaniibacterium tengchongense

Class: Amino-acid biosynthesis. Proteins placed by automatic annotation (unreviewed entries).

Sub-pathway: L-serine from 3-phospho-D-glycerate
Step 1 of 3: phosphoglycerate dehydrogenase (EC 1.1.1.95); 2-oxoglutarate reductase (EC 1.1.1.399). Genes: EDC50_1197 (A0A3N4W9R1)
  (2R)-3-phosphoglycerate + NAD(+) = 3-phosphooxypyruvate + NADH + H(+) [RHEA:12641]
  (R)-2-hydroxyglutarate + NAD(+) = 2-oxoglutarate + NADH + H(+) [RHEA:49612]
Step 2 of 3: phosphoserine transaminase (EC 2.6.1.52). Genes: serC (EDC50_0948, A0A3N4W6P0)
  O-phospho-L-serine + 2-oxoglutarate = 3-phosphooxypyruvate + L-glutamate [RHEA:14329]
  4-(phosphooxy)-L-threonine + 2-oxoglutarate = (R)-3-hydroxy-2-oxo-4-phosphooxybutanoate + L-glutamate [RHEA:16573]
